EMBL GEMs Pontibacillus halophilus JSM 076056 DSM 19796: Fatty acid activation
Organism: Pontibacillus halophilus JSM 076056 DSM 19796
3 reactions and 3 genes.
The model file names no subsystems; reactions are grouped by the subsystem or pathway that their identifiers have in BiGG, VMH, KEGG or MetaCyc, so a group may be only a fragment of its pathway.

- ATP + CoA + Hexadecanoate (n-C16:0) => AMP + Palmitoyl-CoA (n-C16:0CoA) + Diphosphate in the cytosol. Fatty acid  CoA ligase  hexadecanoate (EC 6.2.1.3), encoded by WP_026799294.1 or WP_026800257.1 or WP_026801991.1.
- ATP + CoA + Hexadecenoate (n-C16:1) => AMP + Hexadecenoyl-CoA (n-C16:1CoA) + Diphosphate in the cytosol. Fatty acid  CoA ligase  hexadecenoate, encoded by WP_026799294.1 or WP_026800257.1 or WP_026801991.1.
- ATP + CoA + Octadecenoate (n-C18:1) => AMP + Octadecenoyl-CoA (n-C18:1CoA) + Diphosphate in the cytosol. Fatty acid  CoA ligase  octadecenoate, encoded by WP_026799294.1 or WP_026800257.1 or WP_026801991.1.